AALP_AA8G126400 targets
Arabis alpina, PlantRegMap

Method: promoter motif matches that lie in conserved elements or pass the FunTFBS conservation filter

Targets with a functional binding site (FunTFBS) (9):
AALP_AA2G176500, AALP_AA3G010900, AALP_AA1G293300, AALP_AA8G015100, AALP_AA6G206100, AALP_AA3G314300, AALP_AA5G283100, AALP_AA8G046800, AALP_AA3G226500

Targets with a motif in a conserved element (72):
AALP_AA1G048300 AALP_AA1G061000 AALP_AA1G063000 AALP_AA1G110000 AALP_AA1G111500 AALP_AA1G181100 AALP_AA1G189800 AALP_AA1G233400 AALP_AA1G261000 AALP_AA1G265200 AALP_AA1G266200 AALP_AA1G276800 AALP_AA1G336200 AALP_AA2G069200 AALP_AA2G112100 AALP_AA2G162400 AALP_AA2G221100 AALP_AA3G004300 AALP_AA3G066400 AALP_AA3G121100 AALP_AA3G127800 AALP_AA3G155300 AALP_AA3G236000 AALP_AA3G240600 AALP_AA3G303100
AALP_AA3G332500 AALP_AA3G368200 AALP_AA4G010700 AALP_AA4G037900 AALP_AA4G083200 AALP_AA4G101400 AALP_AA4G130300 AALP_AA4G176400 AALP_AA4G236000 AALP_AA5G008600 AALP_AA5G035600 AALP_AA5G069300 AALP_AA5G136000 AALP_AA5G189500 AALP_AA5G214700 AALP_AA5G273400 AALP_AA5G288700 AALP_AA6G002800 AALP_AA6G007800 AALP_AA6G045900 AALP_AA6G092600 AALP_AA6G188700 AALP_AA6G191500 AALP_AA6G196200 AALP_AA6G207800
AALP_AA6G243800 AALP_AA6G348300 AALP_AA7G004300 AALP_AA7G023700 AALP_AA7G125600 AALP_AA7G133200 AALP_AA7G161300 AALP_AA7G178200 AALP_AA7G265900 AALP_AA8G129100 AALP_AA8G197900 AALP_AA8G215100 AALP_AA8G236100 AALP_AA8G240100 AALP_AA8G269600 AALP_AA8G298900 AALP_AA8G345400 AALP_AA8G405000 AALP_AA8G414400 AALP_AA8G472100 AALP_AA8G495600 AALP_AAs55026U000100
